Tetrahydrofolate interconversion in Helicobacter mustelae 12198

Class: One-carbon metabolism. Proteins placed by automatic annotation (unreviewed entries).

Member: glycine hydroxymethyltransferase (EC 2.1.2.1). Genes: glyA (HMU11200, D3UIQ0)
  (6R)-5,10-methylene-5,6,7,8-tetrahydrofolate + glycine + H2O = (6S)-5,6,7,8-tetrahydrofolate + L-serine [RHEA:15481]
Member: methylenetetrahydrofolate dehydrogenase (NADP(+)) (EC 1.5.1.5); methenyltetrahydrofolate cyclohydrolase (EC 3.5.4.9). Genes: folD (HMU06450, D3UHD1)
  (6R)-5,10-methylene-5,6,7,8-tetrahydrofolate + NADP(+) = (6R)-5,10-methenyltetrahydrofolate + NADPH [RHEA:22812]
  (6R)-5,10-methenyltetrahydrofolate + H2O = (6R)-10-formyltetrahydrofolate + H(+) [RHEA:23700]
